Pathway: Glycosphingolipid biosynthesis - ganglio series - Corvus cornix (hooded crow)
KEGG pathway ccw00604
Organism: Corvus cornix (hooded crow) (Eukaryotes > Animals > Birds > Passeriformes)
Projected from a reference pathway through KEGG orthologs, so not all of it need apply to this organism.
Class: Metabolism > Glycan biosynthesis and metabolism

Glycosphingolipid biosynthesis, ganglio series, LacCer => GT3 (module M00069, complete in this genome):
(1) Lactosylceramide => GM3. CMP-N-acetylneuraminate + Lactosylceramide <=> CMP + GM3 (R05937, EC 2.4.3.9). Catalysed by lactosylceramide alpha-2,3-sialyltransferase (sialyltransferase 9): ST3GAL5 (104690804).
(2) GM3 => GD3. CMP-N-acetylneuraminate + GM3 <=> CMP + GD3 (R05940, EC 2.4.3.8). Catalysed by alpha-N-acetylneuraminate alpha-2,8-sialyltransferase (sialyltransferase 8A): ST8SIA1 (104692305).
(3) GD3 => GT3. CMP-N-acetylneuraminate + GD3 <=> CMP + GT3 (R05947, EC 2.4.3.8). Catalysed by alpha-N-acetyl-neuraminate alpha-2,8-sialyltransferase (sialyltransferase 8E): ST8SIA5 (104695700); alpha-N-acetylneuraminate alpha-2,8-sialyltransferase (sialyltransferase 8A): ST8SIA1.

Further reactions:
* Asialo-GM1 => GM1b. CMP-N-acetylneuraminate + Asialo-GM1 <=> CMP + GM1b (R05957, EC 2.4.3.2). Catalysed by beta-galactoside alpha-2,3-sialyltransferase (sialyltransferase 4A): ST3GAL1 (104692627); beta-galactoside alpha-2,3-sialyltransferase (sialyltransferase 4B): ST3GAL2 (104687566).
* GM1b => GD1c. CMP-N-acetylneuraminate + GM1b <=> CMP + GD1c (R05958). Catalysed by alpha-N-acetyl-neuraminate alpha-2,8-sialyltransferase (sialyltransferase 8E): ST8SIA5.
* GM1b => GD1a. CMP-N-acetylneuraminate + GM1b <=> CMP + GD1a (R05959, EC 2.4.3.7). Catalysed by N-acetylgalactosaminide alpha-2,6-sialyltransferase (sialyltransferase 7C): ST6GALNAC3 (104695278); N-acetylgalactosaminide alpha-2,6-sialyltransferase (sialyltransferase 7D): ST6GALNAC4 (104688260); N-acetylgalactosaminide alpha-2,6-sialyltransferase (sialyltransferase 7E): ST6GALNAC5 (104695550); N-acetylgalactosaminide alpha-2,6-sialyltransferase (sialyltransferase 7F): ST6GALNAC6 (104688450).
* GM1 => GD1a. CMP-N-acetylneuraminate + GM1 <=> CMP + GD1a (R05942, EC 2.4.3.2). Catalysed by beta-galactoside alpha-2,3-sialyltransferase (sialyltransferase 4A): ST3GAL1; beta-galactoside alpha-2,3-sialyltransferase (sialyltransferase 4B): ST3GAL2.
* GD1a => GT1a. CMP-N-acetylneuraminate + GD1a <=> CMP + GT1a (R05943, EC 2.4.3.-). Catalysed by alpha-N-acetyl-neuraminate alpha-2,8-sialyltransferase (sialyltransferase 8E): ST8SIA5.
* GD1a => GT1aalpha. CMP-N-acetylneuraminate + GD1a <=> CMP + GT1aalpha (R05945). Catalysed by N-acetylgalactosaminide alpha-2,6-sialyltransferase (sialyltransferase 7F): ST6GALNAC6.
* GM1 => GM2. GM1 + H2O <=> GM2 + D-Galactose (R06010, EC 3.2.1.23). Catalysed by beta-galactosidase: GLB1 (104688996).
* GM2 => GM3. GM2 + H2O <=> GM3 + N-Acetyl-D-galactosamine (R06004, EC 3.2.1.52). Catalysed by hexosaminidase: HEXB (104685139), HEXA (104697509).
* GD1b => GT1b. CMP-N-acetylneuraminate + GD1b <=> CMP + GT1b (R05949, EC 2.4.3.2). Catalysed by beta-galactoside alpha-2,3-sialyltransferase (sialyltransferase 4A): ST3GAL1; beta-galactoside alpha-2,3-sialyltransferase (sialyltransferase 4B): ST3GAL2.
* GT1b => GQ1b. CMP-N-acetylneuraminate + GT1b <=> CMP + GQ1b (R05950, EC 2.4.99.-). Catalysed by alpha-N-acetyl-neuraminate alpha-2,8-sialyltransferase (sialyltransferase 8E): ST8SIA5.
* GT1b => GQ1balpha. CMP-N-acetylneuraminate + GT1b <=> CMP + GQ1balpha (R05951). Catalysed by N-acetylgalactosaminide alpha-2,6-sialyltransferase (sialyltransferase 7F): ST6GALNAC6.

Other genes on the map:
* SLC33A1 (104688170): acetyl-coenzyme A transporter 1 isoform X2 [K03372; EC 2.3.1.-]

Modules complete in this genome:
* Glycosphingolipid biosynthesis, ganglio series, LacCer => GT3 (M00069)
